Pathway: Notch signaling pathway - Stylophora pistillata (Smooth Cauliflower Coral)
KEGG pathway spis04330
Organism: Stylophora pistillata (Smooth Cauliflower Coral) (Eukaryotes > Animals > other Eumetazoa > Cnidarians)
Derived from the reference map by orthology, which does not show that the pathway is active here.
Class: Environmental Information Processing > Signal transduction

Interactions and regulation (reference wiring, genes placed by orthology)
Key: -> activation, -| inhibition, => induced expression, =| repressed expression, --- binding, -+- dissociation, ..> indirect effect, -/- lost interaction, ... state change.
111340325 [FNG] -> 111331675 [NOTCH1] group (111331675 [NOTCH1], 111333053 [NOTCH1], 111337481 [NOTCH1], 111337482 [NOTCH1], 111337873 [NOTCH2]) (inhibition)
111331675 [NOTCH1] group -> 111322609 [DTX] group (111322609 [DTX], 111344503 [DTX], 111330518 [DTX], 111330534 [DTX], 111327745 [DTX])
111331675 [NOTCH1] group is linked to 111331599 [RBPSUH] via Notch intracellular domain
111331599 [RBPSUH] => 111324233 [HES1] group (111324233 [HES1], 111324245 [HES1], 111324262 [HES1], 111324234 [HES1], 111324246 [HES1], 111338519 [HES1]); 111341758 [HEY]; 111338141 [NRARP]
111331599 [RBPSUH] --- 111327270 [SNW1]
111329102 [DLL] -> 111331675 [NOTCH1] group
111328065 [ADAM17] -> 111331675 [NOTCH1] group
111325603 [NUMBL] -| 111331675 [NOTCH1] group
the complex of 111331746 [APH1] + 111327988 [PSEN1] + 111329872 [PSENEN] + 111328471 [NCSTN] -> 111331675 [NOTCH1] group
111326359 [EP300]/111333771 [PCAF] -> 111331599 [RBPSUH]
111332432 [DVL] -| 111331675 [NOTCH1] group
111332425 [SPEN] -| 111331599 [RBPSUH]
111326115 [HDAC1_2] -| 111331599 [RBPSUH]
111324233 [HES1] group -| 111331599 [RBPSUH]
the complex of 111326115 [HDAC1_2] + 111321400 [GRO] -| 111331599 [RBPSUH]
the complex of 111326115 [HDAC1_2] + 111338770 [CIR] -| 111331599 [RBPSUH]
111338141 [NRARP] -| 111331599 [RBPSUH]
111343211 [ATXN1] -| 111331599 [RBPSUH]

Genes
111329102: protein jagged-1b-like [K06051]
111340325: beta-1,3-N-acetylglucosaminyltransferase radical fringe-like [K05948; EC 2.4.1.222]
111331675: uncharacterized protein LOC111331675 [K02599]
111333053: LOW QUALITY PROTEIN: neurogenic locus notch homolog protein 1-like [K02599]
111337481: uncharacterized protein LOC111337481 isoform X1 [K02599]
111337482: uncharacterized protein LOC111337482 [K02599]
111337873: neurogenic locus notch homolog protein 2-like isoform X1 [K20994]
111331599: recombining binding protein suppressor of hairless-like isoform X1 [K06053]
111324233: transcription factor HES-4-like [K06054]
111324245: transcription factor HES-4-like [K06054]
111324262: transcription factor HES-1-B-like [K06054]
111324234: transcription factor HES-4-like [K06054]
111324246: transcription factor HES-1-B-like isoform X1 [K06054]
111338519: uncharacterized protein LOC111338519 [K06054]
111341758: hairy/enhancer-of-split related with YRPW motif protein-like [K09091]
111338141: notch-regulated ankyrin repeat-containing protein-like [K26480]
111332432: segment polarity protein dishevelled homolog DVL-3-like isoform X1 [K02353]
111325603: protein numb homolog [K06057]
111322609: E3 ubiquitin-protein ligase DTX1-like [K06058; EC 2.3.2.27]
111344503: uncharacterized protein LOC111344503 [K06058; EC 2.3.2.27]
111330518: uncharacterized protein LOC111330518 [K06058; EC 2.3.2.27]
111330534: probable E3 ubiquitin-protein ligase DTX3 [K06058; EC 2.3.2.27]
111327745: uncharacterized protein LOC111327745 [K06058; EC 2.3.2.27]
111328065: ADAM 17-like protease [K06059; EC 3.4.24.86]
111327988: presenilin-1-like [K04505; EC 3.4.23.-]
111329872: gamma-secretase subunit PEN-2-like [K06170]
111328471: nicastrin-like [K06171]
111331746: gamma-secretase subunit Aph-1-like [K06172]
111326359: histone acetyltransferase p300-like [K04498; EC 2.3.1.48]
111333771: histone acetyltransferase KAT2A-like [K06062; EC 2.3.1.48]
111327270: SNW domain-containing protein 1-like [K06063]
111321400: protein groucho-1-like isoform X1 [K04497]
111338770: corepressor interacting with RBPJ 1-like [K06066]
111332425: msx2-interacting protein-like isoform X1 [K25100]
111326115: histone deacetylase 1-like [K06067; EC 3.5.1.98]
111343211: ataxin-1-like isoform X1 [K23616]
